AVPR1A
Organism: Bos taurus

Ligands in cell-cell communication lists:
- AVP (Vasopressin-neurophysin 2-copeptin): listed by ConnectomeDB2025; inferred from the human pair; PMID 10519430, 10780976, 10866830, 12446593, 15084136, 1560825, 16158071, 8106369, 9264324, 9322919, 9334232, 9459574, 9864265, 9884074
- OXT (Oxytocin-neurophysin 1): listed by ConnectomeDB2025; inferred from the human pair; PMID 31664130